# Nicotinate and nicotinamide metabolism - Candidatus Endomicrobiellum trichonymphae Rs-D17 genomovar Ri2008
KEGG pathway rsd00760
Organism: Candidatus Endomicrobiellum trichonymphae Rs-D17 genomovar Ri2008 (Prokaryotes > Bacteria > Elusimicrobiota > Endomicrobiellum)
Derived from the reference map by orthology, which does not show that the pathway is active here.
Only part of this genome's gene assignments is listed here.
Class: Metabolism > Metabolism of cofactors and vitamins

NAD biosynthesis, aspartate => quinolinate => NAD (module M00115, complete in this genome):
Step 1: L-Aspartate => Iminoaspartate. L-Aspartate + Oxygen <=> Iminoaspartate + Hydrogen peroxide (R00481, EC 1.4.3.16). Catalysed by L-aspartate oxidase: TGRD_198, TGRD_199.
Step 2: Iminoaspartate => Quinolinate. Quinolinate + 2 H2O + Orthophosphate <=> Iminoaspartate + Glycerone phosphate (R04292, EC 2.5.1.72). Catalysed by quinolinate synthase: TGRD_570, TGRD_580.
Step 3: Quinolinate => Nicotinate D-ribonucleotide. Nicotinate D-ribonucleotide + Diphosphate + CO2 <=> Quinolinate + 5-Phospho-alpha-D-ribose 1-diphosphate (R03348, EC 2.4.2.19). Catalysed by nicotinate-nucleotide pyrophosphorylase (carboxylating): TGRD_621, TGRD_632.
Step 4: Nicotinate D-ribonucleotide <=> Deamino-NAD+. ATP + Nicotinate D-ribonucleotide <=> Diphosphate + Deamino-NAD+ (R03005, EC 2.7.7.18). Catalysed by nicotinate-nucleotide adenylyltransferase: TGRD_377.
Step 5: Deamino-NAD+ => NAD+. ATP + Deamino-NAD+ + L-Glutamine + H2O <=> AMP + Diphosphate + NAD+ + L-Glutamate (R00257, EC 6.3.5.1). Catalysed by NAD+ synthase (glutamine-hydrolysing): TGRD_538, TGRD_548.

Further reactions:
- Nicotinate D-ribonucleotide => Nicotinate D-ribonucleoside. Nicotinate D-ribonucleotide + H2O <=> Nicotinate D-ribonucleoside + Orthophosphate (R03346, EC 3.1.3.5). Catalysed by 5'/3'-nucleotidase: TGRD_380, TGRD_384.
- Nicotinate D-ribonucleoside <=> Nicotinate. Nicotinate D-ribonucleoside + Orthophosphate <=> Nicotinate + alpha-D-Ribose 1-phosphate + H+ (R02295, EC 2.4.2.1). Catalysed by purine-nucleoside phosphorylase: TGRD_316.
- Nicotinamide D-ribonucleotide <=> NAD+. ATP + Nicotinamide D-ribonucleotide <=> Diphosphate + NAD+ (R00137, EC 2.7.7.18). Catalysed by nicotinate-nucleotide adenylyltransferase: TGRD_377.
- NAD+ => NADP+. ATP + NAD+ <=> ADP + NADP+ (R00104, EC 2.7.1.23). Catalysed by NAD+ kinase: TGRD_507, TGRD_517.
- Nicotinamide D-ribonucleotide => Nicotinamide-beta-riboside. Nicotinamide D-ribonucleotide + H2O <=> Nicotinamide-beta-riboside + Orthophosphate (R02323, EC 3.1.3.5). Catalysed by 5'/3'-nucleotidase: TGRD_380, TGRD_384.
- Nicotinamide-beta-riboside <=> Nicotinamide. Nicotinamide-beta-riboside + Orthophosphate <=> Nicotinamide + alpha-D-Ribose 1-phosphate (R02294, EC 2.4.2.1). Catalysed by purine-nucleoside phosphorylase: TGRD_316.

Modules complete in this genome:
- NAD biosynthesis, aspartate => quinolinate => NAD (M00115)
